Organism: Vibrio galatheae. Proteins placed by automatic annotation (unreviewed entries).

Member: UDP-glucose 4-epimerase (EC 5.1.3.2). Genes: TW81_01500 (A0A0F4NSI0)
  UDP-alpha-D-glucose = UDP-alpha-D-galactose [RHEA:22168]

Pathway: galactose metabolism (carbohydrate metabolism) in Vibrio galatheae.
